Linker for activation of T-cells family member 1 with Phosphate (Linker for activation of T-cells family member 1, Lat, UniProt O70601)

Organism: Rattus norvegicus
Cofactors: Phosphate

Function
Required for TCR (T-cell antigen receptor)- and pre-TCR-mediated signaling, both in mature T-cells and during their development. Involved in FCGR3 (low affinity immunoglobulin gamma Fc region receptor III)-mediated signaling in natural killer cells and FCER1 (high affinity immunoglobulin epsilon receptor)-mediated signaling in mast cells. Couples activation of these receptors and their associated kinases with distal intracellular events such as mobilization of intracellular calcium stores, PKC activation, MAPK activation or cytoskeletal reorganization through the recruitment of PLCG1, GRB2, GRAP2, and other signaling molecules (By similarity).

Regulation
Tyrosine-protein kinase ZAP-70 activates (+) Linker for activation of T-cells family member 1 with Phosphate
Linker for activation of T-cells family member 1 with Phosphate activates (+) SHC-transforming protein 1
Linker for activation of T-cells family member 1 with Phosphate activates (+) Growth factor receptor-bound protein 2
Linker for activation of T-cells family member 1 with Phosphate activates (+) Son of sevenless homolog 1
Linker for activation of T-cells family member 1 with Phosphate activates (+) 1-phosphatidylinositol 4,5-bisphosphate phosphodiesterase gamma-1 without zinc